Methionine Metabolism in Methylacidiphilum fumariolicum SolV
Subsystem of EMBL GEMs Methylacidiphilum fumariolicum SolV, a genome-scale metabolic model of Methylacidiphilum fumariolicum SolV. It holds 10 reactions and 6 genes.
The model file names no subsystems; reactions are grouped by the subsystem or pathway that their identifiers have in BiGG, VMH, KEGG or MetaCyc, so a group may be only a fragment of its pathway.

1. Adenosylhomocysteinase, EC 3.3.1.1
   S-Adenosyl-L-homocysteine + H2O ⇌ Adenosine + L-Homocysteine  (cytosol)
   Genes: WP_009061313.1

2. Homocysteine S-methyltransferase, EC 2.1.1.10
   S-Adenosyl-L-methionine + L-Homocysteine → S-Adenosyl-L-homocysteine + H+ + L-Methionine  (cytosol)
   Genes: WP_009060720.1

3. S-adenosylhomocysteine nucleosidase, EC 3.2.2.9
   S-Adenosyl-L-homocysteine + H2O → Adenine + S-Ribosyl-L-homocysteine  (cytosol)
   Genes: WP_009061033.1

4. Methionine adenosyltransferase, EC 2.5.1.6
   ATP + H2O + L-Methionine → S-Adenosyl-L-methionine + Phosphate + Diphosphate  (cytosol)
   Genes: WP_009061314.1

5. Methionine oxidation (spontaneous)
   Hydrogen peroxide + L-Methionine → H2O + L-Methionine Sulfoxide  (cytosol)
   Genes: none (spontaneous)

6. L-methionine-S-oxide reductase, EC 1.8.4.14
   L-Methionine Sulfoxide + Reduced thioredoxin → H2O + L-Methionine + Oxidized thioredoxin  (cytosol)
   Genes: WP_009058713.1

7. Methionine oxidation 2 (spontaneous)
   Hydrogen peroxide + L-Methionine → H2O + L-methionine-R-sulfoxide  (cytosol)
   Genes: none (spontaneous)

8. L-methionine-R-sulfoxide reductase, EC 1.8.4.14
   L-methionine-R-sulfoxide + Reduced thioredoxin → H2O + L-Methionine + Oxidized thioredoxin  (cytosol)
   Genes: WP_009058713.1

9. Methionine synthase, EC 2.1.1.13
   5-Methyltetrahydrofolate + L-Homocysteine → H+ + L-Methionine + 5,6,7,8-Tetrahydrofolate  (cytosol)
   Genes: WP_009058298.1

10. METS, EC 2.1.1.13
   5-Methyltetrahydrofolate + L-Homocysteine → L-Methionine + 5,6,7,8-Tetrahydrofolate  (cytosol)
   Genes: WP_009058298.1